TNF signaling pathway - Panthera uncia (snow leopard)
KEGG pathway puc04668
Organism: Panthera uncia (snow leopard) (Eukaryotes > Animals > Mammals > Carnivora)
The steps and any description are KEGG's general ones. This genome's genes are matched to them by orthology.
Class: Environmental Information Processing > Signal transduction

Tumor necrosis factor (TNF), as a critical cytokine, can induce a wide range of intracellular signal pathways including apoptosis and cell survival as well as inflammation and immunity. Activated TNF is assembled to a homotrimer and binds to its receptors (TNFR1, TNFR2) resulting in the trimerization of TNFR1 or TNFR2. TNFR1 is expressed by nearly all cells and is the major receptor for TNF (also called TNF-alpha). In contrast, TNFR2 is expressed in limited cells such as CD4 and CD8 T lymphocytes, endothelial cells, microglia, oligodendrocytes, neuron subtypes, cardiac myocytes, thymocytes and human mesenchymal stem cells. It is the receptor for both TNF and LTA (also called TNF-beta). Upon binding of the ligand, TNFR mediates the association of some adaptor proteins such as TRADD or TRAF2, which in turn initiate recruitment of signal transducers. TNFR1 signaling induces activation of many genes, primarily controlled by two distinct pathways, NF-kappa B pathway and the MAPK cascade, or apoptosis and necroptosis. TNFR2 signaling activates NF-kappa B pathway including PI3K-dependent NF-kappa B pathway and JNK pathway leading to survival.

[Interactions and regulation (reference wiring, genes placed by orthology)]
- TNF activates TNFRSF1A.
- TNFRSF1A activates TRADD.
- TNFRSF1A dissociates from BAG4.
- TRAF2/TRAF5 activates MAP3K7, MAP3K14 and BIRC2/125917180 [BIRC2_3]/125918027 [BIRC2_3].
- BIRC2/125917180 [BIRC2_3]/125918027 [BIRC2_3] ubiquitinates RIPK1.
- RIPK1 activates IKBKG.
- MAP3K7 phosphorylates MAP2K4/MAP2K7, MAP2K3/MAP2K6 and IKBKB.
- MAP2K3/MAP2K6 phosphorylates MAPK12 group (MAPK12, MAPK11, MAPK13, MAPK14).
- MAPK12 group activates CEBPB.
- MAPK12 group acts indirectly on RPS6KA5/RPS6KA4.
- RPS6KA5/RPS6KA4 activates CREB1 group (CREB1, CREB3, CREB3L4, CREB3L3, CREB3L2, CREB3L1, ATF2, ATF4, CREB5, ATF6B).
- MAP2K4/MAP2K7 phosphorylates MAPK8 group (MAPK8, MAPK9, 125916877 [JNK], 125917114 [JNK]).
- MAPK8 group acts indirectly on JUN/FOS.
- MAPK8 group activates ITCH by phosphorylation.
- IKBKB phosphorylates NFKBIA.
- NFKBIA dissociates from RELA/NFKB1.
- MAP3K14 phosphorylates CHUK.
- MAP3K5 activates MAP2K4/MAP2K7.
- MAP3K8 activates MAP2K4/MAP2K7.
- MAP3K8 phosphorylates MAP2K1.
- MAP2K1 phosphorylates MAPK1/MAPK3.
- MAPK1/MAPK3 acts indirectly on RPS6KA5/RPS6KA4.
- ADAM17 binds RHBDF2/RHBDF1.
- RHBDF2/RHBDF1 binds FRMD8.
- RIPK1 binds RIPK3.
- RIPK1 activates FADD by phosphorylation.
- FADD activates CASP8/CASP10.
- CASP8/CASP10 activates CASP7 and CASP3.
- PGAM5/125933106 [PGAM5] activates DNM1L by dephosphorylation.
- TNF/LTA activates TNFRSF1B.
- TNFRSF1B activates TRAF2 and 125927247 [DAB2IP].
- TNFRSF1B indirectly activates IRF1.
- TRAF2 activates PIK3CD group (PIK3CD, PIK3CB, PIK3CA, PIK3R3, PIK3R2, PIK3R1), MAP3K14 and BIRC2/125917180 [BIRC2_3]/125918027 [BIRC2_3].
- MAP3K14 phosphorylates IKBKG/IKBKB/CHUK.
- IKBKG/IKBKB/CHUK phosphorylates NFKBIA.
- PIK3CD group acts indirectly on AKT1/AKT2/AKT3 (phosphorylation).
- BIRC2/125917180 [BIRC2_3]/125918027 [BIRC2_3] activates RIPK1.
- RIPK1 activates MAP2K3.
- MAP2K3 phosphorylates MAPK12 group.
- 125927247 [DAB2IP] acts indirectly on MAPK8 group.
- MAPK8 group phosphorylates JUN.
- IRF1 induces expression of 125925944 [IFNB].

[Genes]
- AKT1 (125909102): RAC-alpha serine/threonine-protein kinase [K04456; EC 2.7.11.1]
- TRAF3 (125909139): TNF receptor-associated factor 3 [K03174]
- RPS6KA5 (125909254): ribosomal protein S6 kinase alpha-5 isoform X1 [K04445; EC 2.7.11.1]
- FOS (125909334): protein c-Fos [K04379]
- NFKBIA (125909567): NF-kappa-B inhibitor alpha [K04734]
- RIPK3 (125909636): receptor-interacting serine/threonine-protein kinase 3 isoform X1 [K08847; EC 2.7.11.1]
- MMP14 (125909706): matrix metalloproteinase-14 [K07763; EC 3.4.24.80]
- MAP2K1 (125910082): dual specificity mitogen-activated protein kinase kinase 1 [K04368; EC 2.7.12.2]
- 125910766: stromelysin-1 [K01394; EC 3.4.24.17]
- CREB1 (125911260): cyclic AMP-responsive element-binding protein 1 isoform X1 [K05870]
- CASP10 (125911770): caspase-10 isoform X1 [K04400; EC 3.4.22.63]
- CASP8 (125911772): caspase-8 isoform X1 [K04398; EC 3.4.22.61]
- ATF2 (125911819): cyclic AMP-dependent transcription factor ATF-2 isoform X1 [K04450]
- RELA (125912163): transcription factor p65 [K04735]
- FRMD8 (125912208): FERM domain-containing protein 8 [K23972]
- CSF1 (125912284): macrophage colony-stimulating factor 1 isoform X1 [K05453]
- VCAM1 (125912343): vascular cell adhesion protein 1 isoform X1 [K06527]
- JUN (125912547): transcription factor Jun [K04448]
- TNFRSF1B (125913105): tumor necrosis factor receptor superfamily member 1B [K05141]
- PIK3CD (125913143): LOW QUALITY PROTEIN: phosphatidylinositol 4,5-bisphosphate 3-kinase catalytic subunit delta isoform [K00922; EC 2.7.1.153]
- PIK3R3 (125913493): phosphatidylinositol 3-kinase regulatory subunit gamma isoform X1 [K02649]
- LIF (125914515): leukemia inhibitory factor [K05419]
- MAPK1 (125914884): mitogen-activated protein kinase 1 isoform X1 [K04371; EC 2.7.11.24]
- PGAM5 (125915074): serine/threonine-protein phosphatase PGAM5, mitochondrial isoform X1 [K15637; EC 3.1.3.16]
- BCL3 (125915174): B-cell lymphoma 3 protein [K09258]
- NOD2 (125915409): nucleotide-binding oligomerization domain-containing protein 2 [K10165]
- CYLD (125915410): ubiquitin carboxyl-terminal hydrolase CYLD [K08601; EC 3.4.19.12]
- AKT2 (125915806): RAC-beta serine/threonine-protein kinase isoform X1 [K04456; EC 2.7.11.1]
- CX3CL1 (125916039): LOW QUALITY PROTEIN: fractalkine [K05508]
- TRADD (125916585): tumor necrosis factor receptor type 1-associated DEATH domain protein [K03171]
- 125916877: mitogen-activated protein kinase 10-like [K04440; EC 2.7.11.24]
- 125917114: mitogen-activated protein kinase 10 [K04440; EC 2.7.11.24]
- 125917180: baculoviral IAP repeat-containing protein 3-like isoform X1 [K16060]
- 125917509: C-C motif chemokine 20 isoform X1 [K14625]
- 125918027: baculoviral IAP repeat-containing protein 3-like isoform X1 [K16060]
- 125918496: C-C motif chemokine 20 isoform X1 [K14625]
- MAP3K8 (125918661): mitogen-activated protein kinase kinase kinase 8 [K04415; EC 2.7.11.25]
- TNFRSF1A (125918761): tumor necrosis factor receptor superfamily member 1A [K03158]
- DNM1L (125918940): dynamin-1-like protein [K17065; EC 3.6.5.5]
- CREB3 (125919439): cyclic AMP-responsive element-binding protein 3 isoform X1 [K09048]
- TAB1 (125919627): TAK1-binding protein 1 [K04403]
- ATF4 (125919632): cyclic AMP-dependent transcription factor ATF-4 [K04374]
- MAPK12 (125919741): mitogen-activated protein kinase 12 [K04441; EC 2.7.11.24]
- MAPK11 (125919935): mitogen-activated protein kinase 11 [K04441; EC 2.7.11.24]
- TRAF1 (125920844): TNF receptor-associated factor 1 [K03172]
- PIK3CB (125921289): phosphatidylinositol 4,5-bisphosphate 3-kinase catalytic subunit beta isoform isoform X1 [K00922; EC 2.7.1.153]
- PIK3CA (125921850): phosphatidylinositol 4,5-bisphosphate 3-kinase catalytic subunit alpha isoform [K00922; EC 2.7.1.153]
- 125922820: alveolar macrophage chemotactic factor-like [K05506]
- 125922824: growth-regulated alpha protein-like [K05505]
- 125922825: growth-regulated alpha protein-like isoform X1 [K05505]
- CXCL10 (125922838): C-X-C motif chemokine 10 [K12671]
- BAG4 (125923277): BAG family molecular chaperone regulator 4 isoform X1 [K09558]
- IKBKB (125923306): inhibitor of nuclear factor kappa-B kinase subunit beta isoform X1 [K07209; EC 2.7.11.10]
- VEGFC (125923470): vascular endothelial growth factor C [K05449]
- TRAF2 (125923516): TNF receptor-associated factor 2 isoform X1 [K03173; EC 2.3.2.27]
- NFKB1 (125923687): nuclear factor NF-kappa-B p105 subunit isoform X1 [K02580]
- IL15 (125923720): interleukin-15 [K05433]
- CASP3 (125923904): caspase-3 isoform X1 [K02187; EC 3.4.22.56]
- AKT3 (125925091): RAC-gamma serine/threonine-protein kinase isoform X1 [K04456; EC 2.7.11.1]
- SELE (125925129): E-selectin isoform X1 [K06494]
- PTGS2 (125925212): prostaglandin G/H synthase 2 [K11987; EC 1.14.99.1]
- TRAF5 (125925301): TNF receptor-associated factor 5 isoform X1 [K09849]
- CREB3L4 (125925743): cyclic AMP-responsive element-binding protein 3-like protein 4 [K09048]
- 125925944: interferon beta [K05415]
- SOCS3 (125926301): suppressor of cytokine signaling 3 [K04696]
- RHBDF2 (125926330): inactive rhomboid protein [K27588]
- MAP3K14 (125926656): mitogen-activated protein kinase kinase kinase 14 isoform X1 [K04466; EC 2.7.11.25]
- MAP2K6 (125926707): dual specificity mitogen-activated protein kinase kinase 6 [K04433; EC 2.7.12.2]
- CCL5 (125926795): C-C motif chemokine 5 [K12499]
- 125926808: C-C motif chemokine 2 [K14624]
- MAP2K3 (125926929): dual specificity mitogen-activated protein kinase kinase 3 [K04432; EC 2.7.12.2]
- 125927247: disabled homolog 2-interacting protein [K19901]
- MAP2K4 (125927589): dual specificity mitogen-activated protein kinase kinase 4 isoform X1 [K04430; EC 2.7.12.2]
- MAPK3 (125928028): mitogen-activated protein kinase 3 isoform X1 [K04371; EC 2.7.11.24]
- RHBDF1 (125928372): inactive rhomboid protein [K27588]
- CREB3L3 (125928859): cyclic AMP-responsive element-binding protein 3-like protein 3 isoform X1 [K09048]
- MAP2K7 (125928966): dual specificity mitogen-activated protein kinase kinase 7 isoform X1 [K04431; EC 2.7.12.2]
- JUNB (125929037): transcription factor JunB [K09028]
- PIK3R2 (125929237): phosphatidylinositol 3-kinase regulatory subunit beta isoform X1 [K02649]
- BIRC2 (125929805): baculoviral IAP repeat-containing protein 2 [K16060]
- FADD (125929964): FAS-associated death domain protein [K02373]
- CREB3L2 (125930188): cyclic AMP-responsive element-binding protein 3-like protein 2 [K09048]
- ICAM1 (125930551): intercellular adhesion molecule 1 isoform X1 [K06490]
- IL6 (125930836): interleukin-6 [K05405]
- CREB5 (125930855): cyclic AMP-responsive element-binding protein 5 isoform X1 [K09047]
- VEGFD (125931496): vascular endothelial growth factor D [K05449]
- RPS6KA4 (125931518): ribosomal protein S6 kinase alpha-4 [K16510; EC 2.7.11.1]
- TAB3 (125931582): TAK1-binding protein 3 [K12793]
- IKBKG (125932096): inhibitor of nuclear factor kappa-B kinase subunit gamma [K07210]
- XIAP (125932285): E3 ubiquitin-protein ligase XIAP [K04725; EC 2.3.2.27]
- CHUK (125932873): inhibitor of nuclear factor kappa-B kinase subunit alpha isoform X1 [K04467; EC 2.7.11.10]
- CASP7 (125932988): caspase-7 isoform X1 [K04397; EC 3.4.22.60]
- 125933106: LOW QUALITY PROTEIN: serine/threonine-protein phosphatase PGAM5, mitochondrial-like [K15637; EC 3.1.3.16]
- FAS (125933220): tumor necrosis factor receptor superfamily member 6 isoform X1 [K04390]
- MAPK8 (125933328): mitogen-activated protein kinase 8 isoform X1 [K04440; EC 2.7.11.24]
- CREB3L1 (125934155): cyclic AMP-responsive element-binding protein 3-like protein 1 [K09048]
- CSF2 (125935135): granulocyte-macrophage colony-stimulating factor [K05427]
- MAPK9 (125935352): mitogen-activated protein kinase 9 isoform X1 [K04440; EC 2.7.11.24]
- IRF1 (125935477): interferon regulatory factor 1 [K09444]
- PIK3R1 (125935698): phosphatidylinositol 3-kinase regulatory subunit alpha isoform X1 [K02649]
- CEBPB (125936054): CCAAT/enhancer-binding protein beta [K10048]
- ITCH (125936082): E3 ubiquitin-protein ligase Itchy homolog isoform X1 [K05632; EC 2.3.2.26]
- MMP9 (125936519): matrix metalloproteinase-9 [K01403; EC 3.4.24.35]
- JAG1 (125936815): protein jagged-1 [K06052]
- IL18R1 (125936901): interleukin-18 receptor 1 isoform X1 [K05173]
- IL1B (125937410): interleukin-1 beta isoform X1 [K04519]
- ADAM17 (125937696): disintegrin and metalloproteinase domain-containing protein 17 isoform X1 [K06059; EC 3.4.24.86]
- MAPK13 (125937867): mitogen-activated protein kinase 13 [K04441; EC 2.7.11.24]
- MAPK14 (125937868): mitogen-activated protein kinase 14 isoform X1 [K04441; EC 2.7.11.24]
- TAB2 (125938017): TAK1-binding protein 2 [K04404]
- ATF6B (125938414): cyclic AMP-dependent transcription factor ATF-6 beta isoform X1 [K09049]
- LTA (125938465): lymphotoxin-alpha [K05468]
- TNF (125938466): tumor necrosis factor [K03156]
- MAP3K7 (125938695): mitogen-activated protein kinase kinase kinase 7 isoform X1 [K04427; EC 2.7.11.25]
- MAP3K5 (125938936): mitogen-activated protein kinase kinase kinase 5 isoform X1 [K04426; EC 2.7.11.25]
- TNFAIP3 (125938952): tumor necrosis factor alpha-induced protein 3 [K11859; EC 3.4.19.12]
- EDN1 (125939557): endothelin-1 isoform X1 [K16366]
- RIPK1 (125939602): receptor-interacting serine/threonine-protein kinase 1 [K02861; EC 2.7.11.1]

[Related pathways]
- MAPK signaling pathway; NF-kappa B signaling pathway; Ubiquitin mediated proteolysis; PI3K-Akt signaling pathway; Apoptosis
